Organism: Plasmodium falciparum 3D7. Proteins placed by automatic annotation (unreviewed entries).

Other members. Genes: PF3D7_0801800 (Q8IAL6), PF3D7_1420900 (Q8ILP1)

Pathway: GDP-alpha-D-mannose biosynthesis (nucleotide-sugar biosynthesis) in Plasmodium falciparum 3D7.
